A KEGG organism pathway
Organism: Marinobacterium aestuarii (Prokaryotes > Bacteria > other Gammaproteobacteria > Marinobacterium)
The steps and any description are KEGG's general ones. This genome's genes are matched to them by orthology.

Reaction sequence 1
Step 1: 3-Phospho-D-glycerate => 3-Phosphonooxypyruvate. 3-Phospho-D-glycerate + NAD+ <=> 3-Phosphonooxypyruvate + NADH + H+ (R01513, EC 1.1.1.95). Catalysed by D-3-phosphoglycerate dehydrogenase / 2-oxoglutarate reductase: A8C75_01850, A8C75_12250, A8C75_19575.
Step 2: 3-Phosphonooxypyruvate => O-Phospho-L-serine. O-Phospho-L-serine + 2-Oxoglutarate <=> 3-Phosphonooxypyruvate + L-Glutamate (R04173, EC 2.6.1.52). Catalysed by phosphoserine aminotransferase: A8C75_05000.
Step 3: O-Phospho-L-serine => L-Serine. O-Phospho-L-serine + H2O <=> L-Serine + Orthophosphate (R00582, EC 3.1.3.3). Catalysed by phosphoserine phosphatase: A8C75_19150; phosphoserine / homoserine phosphotransferase: A8C75_09200.

Reaction sequence 2 (genes listed for only part of it)
Step 1: Glycine => L-Serine. 5,10-Methylenetetrahydrofolate + Glycine + H2O <=> Tetrahydrofolate + L-Serine (R00945, EC 2.1.2.1). Catalysed by glycine hydroxymethyltransferase: glyA (A8C75_03070), glyA (A8C75_02050), glyA (A8C75_14200).
Step 2: L-Serine => Hydroxypyruvate. L-Serine + Glyoxylate <=> Hydroxypyruvate + Glycine (R00588, EC 2.6.1.45). Catalysed by alanine-glyoxylate transaminase / serine-glyoxylate transaminase / serine-pyruvate transaminase: A8C75_17735.
Step 3: Hydroxypyruvate => D-Glycerate. D-Glycerate + NAD+ <=> Hydroxypyruvate + NADH + H+ (R01388, EC 1.1.1.29). Catalysed by glycerate dehydrogenase: A8C75_00475, A8C75_07845.
Step 4: D-Glycerate => 2-Phospho-D-glycerate. Reaction R08572. No gene is listed for this step.
Step 5: 2-Phospho-D-glycerate <=> Phosphoenolpyruvate. 2-Phospho-D-glycerate <=> Phosphoenolpyruvate + H2O (R00658, EC 4.2.1.11). Catalysed by enolase 1/2/3: A8C75_02980, A8C75_14580.
Step 6: Phosphoenolpyruvate => Oxaloacetate. Orthophosphate + Oxaloacetate <=> H2O + Phosphoenolpyruvate + CO2 (R00345, EC 4.1.1.31). Catalysed by phosphoenolpyruvate carboxylase: A8C75_17290.
Step 7: Oxaloacetate => (S)-Malate. (S)-Malate + NAD+ <=> Oxaloacetate + NADH + H+ (R00342, EC 1.1.1.37). Catalysed by malate dehydrogenase: A8C75_09385, A8C75_07480.
Step 8: (S)-Malate => L-Malyl-CoA. Reaction R01256. No gene is listed for this step.
Step 9: L-Malyl-CoA => Glyoxylate. Reaction R00473. No gene is listed for this step.
Step 10: Glyoxylate => Glycine. Reaction R00588 (A8C75_17735), as in step 2 of reaction sequence 2.

Reaction sequence 3
Step 1: 5-Amino-6-(1-D-ribitylamino)uracil => 5-Amino-5-(4-hydroxybenzyl)-6-(D-ribitylimino)-5,6-dihydrouracil. 5-Amino-6-(1-D-ribitylamino)uracil + L-Tyrosine + S-Adenosyl-L-methionine <=> 5-Amino-5-(4-hydroxybenzyl)-6-(D-ribitylimino)-5,6-dihydrouracil + Iminoglycine + L-Methionine + 5'-Deoxyadenosine (R12161, EC 2.5.1.147). Catalysed by FO synthase: A8C75_03565, A8C75_03570.
Step 2: 5-Amino-5-(4-hydroxybenzyl)-6-(D-ribitylimino)-5,6-dihydrouracil => 7,8-Didemethyl-8-hydroxy-5-deazariboflavin. 5-Amino-5-(4-hydroxybenzyl)-6-(D-ribitylimino)-5,6-dihydrouracil + S-Adenosyl-L-methionine <=> 7,8-Didemethyl-8-hydroxy-5-deazariboflavin + Ammonia + L-Methionine + 5'-Deoxyadenosine (R12162, EC 4.3.1.32). Catalysed by FO synthase: A8C75_03565, A8C75_03570.
Step 3: New starting compound: (2S)-2-Phospholactate => (2S)-Lactyl-2-diphospho-5'-guanosine. (2S)-2-Phospholactate + GTP <=> (2S)-Lactyl-2-diphospho-5'-guanosine + Diphosphate (R09397, EC 2.7.7.68). Catalysed by 2-phospho-L-lactate/phosphoenolpyruvate guanylyltransferase: A8C75_03580.
Step 4: (2S)-Lactyl-2-diphospho-5'-guanosine + 7,8-Didemethyl-8-hydroxy-5-deazariboflavin => Coenzyme F420-0. 7,8-Didemethyl-8-hydroxy-5-deazariboflavin + (2S)-Lactyl-2-diphospho-5'-guanosine <=> Coenzyme F420-0 + GMP (R09398, EC 2.7.8.28). Catalysed by LPPG:FO 2-phospho-L-lactate transferase: A8C75_03575.
Step 5: Coenzyme F420-0 => Coenzyme F420-1. Coenzyme F420-0 + GTP + L-Glutamate <=> Coenzyme F420-1 + GDP + Orthophosphate (R09399, EC 6.3.2.31). Catalysed by coenzyme F420-0:L-glutamate ligase / coenzyme F420-1:gamma-L-glutamate ligase: A8C75_03585.
Step 6: Coenzyme F420-1 => Coenzyme F420. Coenzyme F420-1 + GTP + L-Glutamate <=> Coenzyme F420 + GDP + Orthophosphate (R09400, EC 6.3.2.34). Catalysed by coenzyme F420-0:L-glutamate ligase / coenzyme F420-1:gamma-L-glutamate ligase: A8C75_03585.

Reaction sequence 4 (genes listed for only part of it)
Step 1: Formaldehyde => Glycerone. Reaction R01440. No gene is listed for this step.
Step 2: Glycerone => Glycerone phosphate. Reaction R01011. No gene is listed for this step.
Step 3: Glycerone phosphate <=> D-Fructose 1,6-bisphosphate. D-Fructose 1,6-bisphosphate <=> Glycerone phosphate + D-Glyceraldehyde 3-phosphate (R01068, EC 4.1.2.13). Catalysed by fructose-bisphosphate aldolase, class I: A8C75_12535; fructose-bisphosphate aldolase, class II: A8C75_01525.
Step 4: D-Fructose 1,6-bisphosphate => D-Fructose 6-phosphate. D-Fructose 1,6-bisphosphate + H2O <=> D-Fructose 6-phosphate + Orthophosphate (R00762, EC 3.1.3.11). Catalysed by fructose-1,6-bisphosphatase I: A8C75_05555.

Further reactions
- Acetate <=> Acetyl phosphate. ATP + Acetate <=> ADP + Acetyl phosphate (R00315, EC 2.7.2.1). Catalysed by acetate kinase: A8C75_17265.
- Acetyl phosphate <=> Acetyl-CoA. Acetyl-CoA + Orthophosphate <=> CoA + Acetyl phosphate (R00230, EC 2.3.1.8). Catalysed by phosphate acetyltransferase: A8C75_17260.
- Acetate <=> Acetyl-CoA. ATP + Acetate + CoA <=> AMP + Diphosphate + Acetyl-CoA (R00235, EC 6.2.1.1). Catalysed by acetyl-CoA synthetase: A8C75_10355, A8C75_04115.
- (2R)-3-Sulfolactate => 3-Sulfopyruvate. (2R)-3-Sulfolactate + NAD+ <=> 3-Sulfopyruvate + NADH + H+ (R07136, EC 1.1.1.37). Catalysed by malate dehydrogenase: A8C75_09385, A8C75_07480.
- D-Fructose 6-phosphate => D-Fructose 1,6-bisphosphate. ATP + D-Fructose 6-phosphate <=> ADP + D-Fructose 1,6-bisphosphate (R00756, EC 2.7.1.11). Catalysed by 6-phosphofructokinase 1: A8C75_19870.
- L-Serine => 5,10-Methylenetetrahydromethanopterin. L-Serine + 5,6,7,8-Tetrahydromethanopterin <=> 5,10-Methylenetetrahydromethanopterin + Glycine + H2O (R09099, EC 2.1.2.1). Catalysed by glycine hydroxymethyltransferase: glyA.
- 2-Phospho-D-glycerate <=> 3-Phospho-D-glycerate (R01518, EC 5.4.2.11, 5.4.2.12). Catalysed by 2,3-bisphosphoglycerate-independent phosphoglycerate mutase: A8C75_20330; 2,3-bisphosphoglycerate-dependent phosphoglycerate mutase: A8C75_07290.
- Phosphoenolpyruvate => Enolpyruvoyl-2-diphospho-5'-guanosine. Phosphoenolpyruvate + GTP <=> Enolpyruvoyl-2-diphospho-5'-guanosine + Diphosphate (R12646, EC 2.7.7.105). Catalysed by 2-phospho-L-lactate/phosphoenolpyruvate guanylyltransferase: A8C75_03580.
- Enolpyruvoyl-2-diphospho-5'-guanosine + 7,8-Didemethyl-8-hydroxy-5-deazariboflavin => Dehydro coenzyme F420-0. Enolpyruvoyl-2-diphospho-5'-guanosine + 7,8-Didemethyl-8-hydroxy-5-deazariboflavin <=> GMP + Dehydro coenzyme F420-0 (R12648, EC 2.7.8.28). Catalysed by LPPG:FO 2-phospho-L-lactate transferase: A8C75_03575.
- Formate => CO2. Formate + NAD+ <=> H+ + CO2 + NADH (R00519, EC 1.17.1.9). Catalysed by formate dehydrogenase major subunit: A8C75_09690; formate dehydrogenase iron-sulfur subunit: A8C75_09695; formate dehydrogenase subunit delta: A8C75_09680; formate dehydrogenase subunit gamma: A8C75_09700.
- Pyruvate => Phosphoenolpyruvate. ATP + Pyruvate + H2O <=> AMP + Phosphoenolpyruvate + Orthophosphate (R00199, EC 2.7.9.2). Catalysed by pyruvate, water dikinase: A8C75_09255.
- Methylamine => Formaldehyde. Methylamine + H2O + 2 Amicyanin <=> Formaldehyde + Ammonia + 2 Reduced amicyanin + 2 H+ (R00606, EC 1.4.9.1). Catalysed by quinohemoprotein amine dehydrogenase: A8C75_10935, A8C75_13875.
- Formaldehyde => Formate. Formaldehyde + NAD+ + H2O <=> Formate + NADH + H+ (R00604, EC 1.2.1.46). Catalysed by glutathione-independent formaldehyde dehydrogenase: A8C75_03295.
- S-(Hydroxymethyl)glutathione => S-Formylglutathione. S-(Hydroxymethyl)glutathione + NAD+ <=> S-Formylglutathione + NADH + H+ (R06983, EC 1.1.1.284). Catalysed by S-(hydroxymethyl)glutathione dehydrogenase / alcohol dehydrogenase: A8C75_13965, A8C75_10535.
- S-Formylglutathione => Formate. S-Formylglutathione + H2O <=> Formate + Glutathione (R00527, EC 3.1.2.12). Catalysed by S-formylglutathione hydrolase: A8C75_13970, A8C75_10530.

Compounds on the reference map, across all species
CO2; Pyruvate; Acetyl-CoA; Acetate; Oxaloacetate; Glycine; Glyoxylate; Formate; L-Serine; Formaldehyde; Phosphoenolpyruvate; L-Tyrosine; D-Fructose 6-phosphate; Tetrahydrofolate; Glycerone phosphate; D-Glyceraldehyde 3-phosphate; Methanol; 5,10-Methylenetetrahydrofolate; (S)-Malate; Hydroxypyruvate; Glycerone; 3-Phospho-D-glycerate; D-Ribulose 5-phosphate; Methylamine; Acetyl phosphate; D-Xylulose 5-phosphate; CO; D-Glycerate; 2-Oxoadipate; D-Fructose 1,6-bisphosphate; Tyramine; Dimethylamine; Trimethylamine; Sulfoacetaldehyde; 2-Phospho-D-glycerate; Methanofuran; Coenzyme F420; Formylmethanofuran; O-Phospho-L-serine; S-Formylglutathione; N-Methyl-L-glutamate; Reduced coenzyme F420; Trimethylamine N-oxide; 5,6,7,8-Tetrahydromethanopterin; 5-Formyl-5,6,7,8-tetrahydromethanopterin; Methane; 3-Phosphonooxypyruvate; Coenzyme M; 2-(Methylthio)ethanesulfonate; 5,10-Methenyltetrahydromethanopterin; L-Malyl-CoA; 5,10-Methylenetetrahydromethanopterin; 5-Methyl-5,6,7,8-tetrahydromethanopterin; Coenzyme B; 5-Amino-6-(1-D-ribitylamino)uracil; Coenzyme M 7-mercaptoheptanoylthreonine-phosphate heterodisulfide; 3-Sulfopyruvate; D-arabino-Hex-3-ulose 6-phosphate; (2R)-O-Phospho-3-sulfolactate; (2R)-3-Sulfolactate; S-(Hydroxymethyl)glutathione; (R)-(Homo)2-citrate; 2-Oxopimelate; 2-Oxosuberate; 7-Oxoheptanoic acid; 7-Mercaptoheptanoic acid; 7-Mercaptoheptanoylthreonine; (-)-threo-Iso(homo)2-citrate; (R)-(Homo)3-citrate; (-)-threo-Iso(homo)3-citrate; 5-Methyl-H4SPT; Tetrahydrosarcinapterin; Coenzyme F420-3; Coenzyme F420-1; Coenzyme F420-0; 7,8-Didemethyl-8-hydroxy-5-deazariboflavin; (2S)-Lactyl-2-diphospho-5'-guanosine; (2S)-2-Phospholactate; cis-(Homo)2-aconitate; cis-(Homo)3-aconitate; gamma-Glutamyltyramine; (5-Formylfuran-3-yl)methyl phosphate; [5-(Aminomethyl)furan-3-yl]methyl phosphate; [5-(Aminomethyl)furan-3-yl]methyl diphosphate; (4-{4-[2-(gamma-L-Glutamylamino)ethyl]phenoxymethyl}furan-2-yl)methanamine; 5-Amino-5-(4-hydroxybenzyl)-6-(D-ribitylimino)-5,6-dihydrouracil; Dehydro coenzyme F420-0; Enolpyruvoyl-2-diphospho-5'-guanosine

Name of this pathway: Methane metabolism - Marinobacterium aestuarii
KEGG pathway mars00680
Class: Metabolism > Energy metabolism

Methane is metabolized principally by methanotrophs and methanogens in the global carbon cycle. Methanotrophs consume methane as the only source of carbon, while methanogens produce methane as a metabolic byproduct. Methylotrophs, which are microorganisms that can obtain energy for growth by oxidizing one-carbon compounds, such as methanol and methane, are situated between methanotrophs and methanogens. Methanogens can obtain energy for growth by converting a limited number of substrates to methane under anaerobic conditions. Three types of methanogenic pathways are known: CO2 to methane, methanol to methane, and acetate to methane. Methanogens use 2-mercaptoethanesulfonate (CoM; coenzyme M) as the terminal methyl carrier in methanogenesis and have four enzymes for CoM biosynthesis. Coenzyme B-Coenzyme M heterodisulfide reductase (Hdr), requiring for the final reaction steps of methanogenic pathway, is divided into two types: cytoplasmic HdrABC in most methanogens and membrane-bound HdrED in Methanosarcina species. In methanotrophs and methyltrophs methane is oxidized to form formaldehyde, which is at the diverging point for further oxidation to CO2 for energy source and assimilation for biosynthesis. There are three pathways that convert formaldehyde to C2 or C3 compounds: serine pathway, ribulose monophosphate pathway, and xylulose monophosphate pathway. The first two pathways are found in prokaryotes and the third is found in yeast. As a special case of methylotrophs, various amines can be used as carbon sources in trimethylamine metabolism.

Modules complete in this genome
- Serine biosynthesis, glycerate-3P => serine (M00020)

Related pathways
- Glycolysis / Gluconeogenesis; Pentose phosphate pathway; Glycine, serine and threonine metabolism; Lysine biosynthesis; Glyoxylate and dicarboxylate metabolism; Other carbon fixation pathways; Riboflavin metabolism; Folate biosynthesis; Nitrogen metabolism; Sulfur metabolism
